Thecc1EG027113 targets
Theobroma cacao, PlantRegMap

Method: promoter scan with the factor's binding motif, no further support

Genes with the motif in their promoter (304):
Thecc1EG000387, Thecc1EG000462, Thecc1EG000755, Thecc1EG000860, Thecc1EG000976, Thecc1EG000989, Thecc1EG001016, Thecc1EG001018, Thecc1EG001047, Thecc1EG001129, Thecc1EG001147, Thecc1EG001462, Thecc1EG001843, Thecc1EG002260, Thecc1EG002454, Thecc1EG002673, Thecc1EG002693, Thecc1EG002829, Thecc1EG003029, Thecc1EG003907, Thecc1EG004384, Thecc1EG004385, Thecc1EG004558, Thecc1EG004685, Thecc1EG004945,
Thecc1EG004965, Thecc1EG005070, Thecc1EG005149, Thecc1EG005371, Thecc1EG005473, Thecc1EG005602, Thecc1EG005609, Thecc1EG005653, Thecc1EG005823, Thecc1EG005824, Thecc1EG005826, Thecc1EG005853, Thecc1EG005928, Thecc1EG006225, Thecc1EG006298, Thecc1EG006419, Thecc1EG006523, Thecc1EG006689, Thecc1EG006763, Thecc1EG006858, Thecc1EG006928, Thecc1EG007176, Thecc1EG007306, Thecc1EG007374, Thecc1EG007496,
Thecc1EG007624, Thecc1EG008507, Thecc1EG008799, Thecc1EG008800, Thecc1EG008828, Thecc1EG008835, Thecc1EG009619, Thecc1EG009773, Thecc1EG010224, Thecc1EG010478, Thecc1EG010479, Thecc1EG010487, Thecc1EG010551, Thecc1EG010552, Thecc1EG010671, Thecc1EG010674, Thecc1EG011017, Thecc1EG011161, Thecc1EG011163, Thecc1EG011420, Thecc1EG011422, Thecc1EG011426, Thecc1EG011475, Thecc1EG011577, Thecc1EG012158,
Thecc1EG012268, Thecc1EG012297, Thecc1EG013524, Thecc1EG013537, Thecc1EG014094, Thecc1EG014175, Thecc1EG014463, Thecc1EG014573, Thecc1EG014768, Thecc1EG015152, Thecc1EG015170, Thecc1EG015228, Thecc1EG015346, Thecc1EG015408, Thecc1EG015463, Thecc1EG015472, Thecc1EG015480, Thecc1EG015497, Thecc1EG015682, Thecc1EG015956, Thecc1EG016064, Thecc1EG016119, Thecc1EG016147, Thecc1EG016251, Thecc1EG016320,
Thecc1EG016445, Thecc1EG016786, Thecc1EG016925, Thecc1EG017185, Thecc1EG017197, Thecc1EG018104, Thecc1EG018873, Thecc1EG018874, Thecc1EG019027, Thecc1EG019078, Thecc1EG019150, Thecc1EG019207, Thecc1EG019498, Thecc1EG019660, Thecc1EG019842, Thecc1EG019990, Thecc1EG020037, Thecc1EG020054, Thecc1EG020362, Thecc1EG020478, Thecc1EG020493, Thecc1EG020499, Thecc1EG020507, Thecc1EG020770, Thecc1EG020868,
Thecc1EG020983, Thecc1EG021191, Thecc1EG021303, Thecc1EG021392, Thecc1EG021442, Thecc1EG021537, Thecc1EG021538, Thecc1EG021848, Thecc1EG021897, Thecc1EG021944, Thecc1EG021978, Thecc1EG022205, Thecc1EG022235, Thecc1EG022613, Thecc1EG022648, Thecc1EG022701, Thecc1EG022715, Thecc1EG022967, Thecc1EG024457, Thecc1EG024694, Thecc1EG024825, Thecc1EG025319, Thecc1EG025447, Thecc1EG025581, Thecc1EG025625,
Thecc1EG025924, Thecc1EG025938, Thecc1EG025986, Thecc1EG026012, Thecc1EG026255, Thecc1EG026256, Thecc1EG026261, Thecc1EG026429, Thecc1EG026434, Thecc1EG026552, Thecc1EG026553, Thecc1EG026759, Thecc1EG026807, Thecc1EG027156, Thecc1EG027423, Thecc1EG027788, Thecc1EG028038, Thecc1EG028039, Thecc1EG028062, Thecc1EG028065, Thecc1EG029002, Thecc1EG029032, Thecc1EG029055, Thecc1EG029057, Thecc1EG029099,
Thecc1EG029143, Thecc1EG029171, Thecc1EG029173, Thecc1EG029251, Thecc1EG029347, Thecc1EG029404, Thecc1EG029425, Thecc1EG029458, Thecc1EG029740, Thecc1EG029940, Thecc1EG029941, Thecc1EG030015, Thecc1EG030022, Thecc1EG030056, Thecc1EG030057, Thecc1EG030074, Thecc1EG030474, Thecc1EG030483, Thecc1EG030505, Thecc1EG030614, Thecc1EG030739, Thecc1EG030777, Thecc1EG030889, Thecc1EG031363, Thecc1EG031368,
Thecc1EG031370, Thecc1EG031437, Thecc1EG031575, Thecc1EG031758, Thecc1EG031765, Thecc1EG031781, Thecc1EG031801, Thecc1EG031867, Thecc1EG031877, Thecc1EG032342, Thecc1EG032409, Thecc1EG032620, Thecc1EG033188, Thecc1EG033195, Thecc1EG033562, Thecc1EG033778, Thecc1EG033787, Thecc1EG033800, Thecc1EG033926, Thecc1EG033944, Thecc1EG033979, Thecc1EG033995, Thecc1EG034073, Thecc1EG034208, Thecc1EG034253,
Thecc1EG034301, Thecc1EG034334, Thecc1EG034509, Thecc1EG034872, Thecc1EG034884, Thecc1EG034905, Thecc1EG034939, Thecc1EG034949, Thecc1EG035317, Thecc1EG035319, Thecc1EG035449, Thecc1EG035515, Thecc1EG036081, Thecc1EG036194, Thecc1EG036249, Thecc1EG036270, Thecc1EG036464, Thecc1EG036490, Thecc1EG036493, Thecc1EG036503, Thecc1EG036789, Thecc1EG036793, Thecc1EG036841, Thecc1EG036903, Thecc1EG036983,
Thecc1EG037006, Thecc1EG037007, Thecc1EG037051, Thecc1EG037096, Thecc1EG037121, Thecc1EG037315, Thecc1EG037339, Thecc1EG037341, Thecc1EG037364, Thecc1EG037365, Thecc1EG037458, Thecc1EG037538, Thecc1EG037587, Thecc1EG037594, Thecc1EG037688, Thecc1EG037816, Thecc1EG037890, Thecc1EG037978, Thecc1EG038033, Thecc1EG038067, Thecc1EG038120, Thecc1EG038175, Thecc1EG038180, Thecc1EG038224, Thecc1EG038278,
Thecc1EG038826, Thecc1EG038860, Thecc1EG038997, Thecc1EG039594, Thecc1EG039647, Thecc1EG040333, Thecc1EG040516, Thecc1EG040710, Thecc1EG040712, Thecc1EG041246, Thecc1EG041268, Thecc1EG041578, Thecc1EG042172, Thecc1EG042193, Thecc1EG042205, Thecc1EG042364, Thecc1EG042572, Thecc1EG042578, Thecc1EG042670, Thecc1EG042782, Thecc1EG043337, Thecc1EG043606, Thecc1EG044598, Thecc1EG045129, Thecc1EG045364,
Thecc1EG045505, Thecc1EG046749, Thecc1EG046852, Thecc1EG046886
